Organism: Microstroma glucosiphilum. Proteins placed by automatic annotation (unreviewed entries).

Member: 2-(3-amino-3-carboxypropyl)histidine synthase (EC 2.5.1.108). Genes: BCV69DRAFT_282080 (A0A316U7Z9)
  L-histidyl-[translation elongation factor 2] + S-adenosyl-L-methionine = 2-[(3S)-amino-3-carboxypropyl]-L-histidyl-[translation elongation factor 2] + S-methyl-5'-thioadenosine + H(+) [RHEA:36783]
Member: diphthine methyl ester synthase (EC 2.1.1.314). Genes: BCV69DRAFT_287544 (A0A316U8X0)
  2-[(3S)-amino-3-carboxypropyl]-L-histidyl-[translation elongation factor 2] + 4 S-adenosyl-L-methionine = diphthine methyl ester-[translation elongation factor 2] + 4 S-adenosyl-L-homocysteine + 3 H(+) [RHEA:42652]
Member. Genes: BCV69DRAFT_282501 (A0A316U838)
  [3Fe-4S](1+)-[protein] + Fe(2+)-[Dph3] = [3Fe-4S](0)-[protein] + Fe(3+)-[Dph3] [RHEA:71235]
  2 [3Fe-4S](0)-[protein] + 2 Fe(2+)-[Dph3] + NADH = 2 [4Fe-4S](1+)-[protein] + 2 [Dph3] + NAD(+) + H(+) [RHEA:71239]
Other members. Genes: BCV69DRAFT_281737 (A0A316U9H2)

Pathway: peptidyl-diphthamide biosynthesis (protein modification) in Microstroma glucosiphilum.
